MapMan bin: Cell cycle organisation > mitosis and meiosis > meiotic recombination > meiotic exit
Species: Zoysia japonica ssp. nagirizaki
Database: MapMan bin assignment (PLAZA 5.0)
Identifier: 13.3.5.6
Parent bin: Cell cycle organisation > mitosis and meiosis > meiotic recombination
Child terms with annotated genes: Cell cycle organisation > mitosis and meiosis > meiotic recombination > meiotic exit > meiotic exit regulator (MS5/TDM1) (2)

Cell cycle organisation > mitosis and meiosis > meiotic recombination > meiotic exit > meiotic exit regulator (MS5/TDM1) (2):
Zjn_sc00063.1.g02840.1.sm.mk, Zjn_sc00122.1.g00270.1.sm.mk
